Nitrogen metabolism in Homo sapiens
Subsystem of ecHepG2_batch (ecModels, ecHepG2), a genome-scale metabolic model of Homo sapiens. It holds 14 reactions and 6 genes.

reaction | equation | compartment | EC | gene rule | PMID
(arm) | CO2 + H2O → pmet_HMR_5407 | extracellular | - | CA9 or CA14 or NAE1 or CA5B or CA5A or CA13 | -
(No1) | pmet_HMR_5407 + 6.6138e-11 prot_Q16790 → carbonate | extracellular | - | CA9 | -
(reversible) (arm) | carbonate → pmet_HMR_5407_REV | extracellular | - | CA9 or CA14 or NAE1 or CA5B or CA5A or CA13 | -
(reversible) (No1) | 6.6138e-11 prot_Q16790 + pmet_HMR_5407_REV → CO2 + H2O | extracellular | - | CA9 | -
(reversible) (No2) | 6.6138e-11 prot_Q9ULX7 + pmet_HMR_5407_REV → CO2 + H2O | extracellular | - | CA14 | -
(reversible) (No3) | 6.6138e-11 prot_Q13564 + pmet_HMR_5407_REV → CO2 + H2O | extracellular | - | NAE1 | -
(reversible) (No4) | 6.6138e-11 prot_Q9Y2D0 + pmet_HMR_5407_REV → CO2 + H2O | extracellular | - | CA5B | -
(reversible) (No5) | 6.6138e-11 prot_P35218 + pmet_HMR_5407_REV → CO2 + H2O | extracellular | - | CA5A | -
(reversible) (No6) | 6.6138e-11 prot_Q8N1Q1 + pmet_HMR_5407_REV → CO2 + H2O | extracellular | - | CA13 | -
(No2) | pmet_HMR_5407 + 6.6138e-11 prot_Q9ULX7 → carbonate | extracellular | - | CA14 | -
(No3) | pmet_HMR_5407 + 6.6138e-11 prot_Q13564 → carbonate | extracellular | - | NAE1 | -
(No4) | 6.6138e-11 prot_Q9Y2D0 + pmet_HMR_5407 → carbonate | extracellular | - | CA5B | -
(No5) | 6.6138e-11 prot_P35218 + pmet_HMR_5407 → carbonate | extracellular | - | CA5A | -
(No6) | pmet_HMR_5407 + 6.6138e-11 prot_Q8N1Q1 → carbonate | extracellular | - | CA13 | -

Genes: CA9, CA14, NAE1, CA5B, CA5A, CA13